Carbon fixation in photosynthetic organisms - Plantibacter sp. PA-3-X8
KEGG pathway plap00710
Organism: Plantibacter sp. PA-3-X8 (Prokaryotes > Bacteria > Actinomycetota > Plantibacter)
The steps and any description are KEGG's general ones. This genome's genes are matched to them by orthology.
Only part of this genome's gene assignments is listed here.
Class: Metabolism > Energy metabolism

Reductive pentose phosphate cycle (Calvin cycle) (module M00165, partly present):
1) CO2 + D-Ribulose 1,5-bisphosphate => 3-Phospho-D-glycerate. Reaction R00024.
2) 3-Phospho-D-glycerate => 3-Phospho-D-glyceroyl phosphate. ATP + 3-Phospho-D-glycerate <=> ADP + 3-Phospho-D-glyceroyl phosphate (R01512, EC 2.7.2.3). Catalysed by phosphoglycerate kinase: EAO79_14120.
3) 3-Phospho-D-glyceroyl phosphate => D-Glyceraldehyde 3-phosphate. D-Glyceraldehyde 3-phosphate + Orthophosphate + NAD+ <=> 3-Phospho-D-glyceroyl phosphate + NADH + H+ (R01061, EC 1.2.1.12). Catalysed by glyceraldehyde 3-phosphate dehydrogenase (phosphorylating): gap (EAO79_14115).
4) D-Glyceraldehyde 3-phosphate <=> Glycerone phosphate (R01015, EC 5.3.1.1). Catalysed by triosephosphate isomerase (TIM): EAO79_00930, EAO79_14125.
5) D-Glyceraldehyde 3-phosphate + Glycerone phosphate => D-Fructose 1,6-bisphosphate. D-Fructose 1,6-bisphosphate <=> Glycerone phosphate + D-Glyceraldehyde 3-phosphate (R01068, EC 4.1.2.13). Catalysed by fructose-bisphosphate aldolase, class II: EAO79_01730, EAO79_10925, EAO79_17340.
6) D-Fructose 1,6-bisphosphate => D-Fructose 6-phosphate. D-Fructose 1,6-bisphosphate + H2O <=> D-Fructose 6-phosphate + Orthophosphate (R00762, EC 3.1.3.11). Catalysed by fructose-1,6-bisphosphatase II: EAO79_10930, glpX (EAO79_10935).
7) D-Fructose 6-phosphate + D-Glyceraldehyde 3-phosphate <=> D-Erythrose 4-phosphate + D-Xylulose 5-phosphate (R01067, EC 2.2.1.1). Catalysed by transketolase: EAO79_14165.
8) D-Erythrose 4-phosphate + Glycerone phosphate => Sedoheptulose 1,7-bisphosphate. Sedoheptulose 1,7-bisphosphate <=> Glycerone phosphate + D-Erythrose 4-phosphate (R01829, EC 4.1.2.13). Catalysed by fructose-bisphosphate aldolase, class II: EAO79_01730, EAO79_10925, EAO79_17340.
9) From the product of step 7: D-Erythrose 4-phosphate + D-Fructose 6-phosphate => Sedoheptulose 7-phosphate + D-Glyceraldehyde 3-phosphate. Sedoheptulose 7-phosphate + D-Glyceraldehyde 3-phosphate <=> D-Erythrose 4-phosphate + D-Fructose 6-phosphate (R08575, EC 2.2.1.2). Catalysed by transaldolase: tal (EAO79_14160).
10) From the product of step 8: Sedoheptulose 1,7-bisphosphate => Sedoheptulose 7-phosphate. Reaction R01845.
11) Sedoheptulose 7-phosphate + D-Glyceraldehyde 3-phosphate <=> D-Ribose 5-phosphate + D-Xylulose 5-phosphate (R01641, EC 2.2.1.1). Catalysed by transketolase: EAO79_14165.
12) D-Ribose 5-phosphate <=> D-Ribulose 5-phosphate (R01056, EC 5.3.1.6). Catalysed by ribose 5-phosphate isomerase B: EAO79_00925, EAO79_04810, EAO79_12415.
13) From the product of step 11: D-Xylulose 5-phosphate => D-Ribulose 5-phosphate. D-Ribulose 5-phosphate <=> D-Xylulose 5-phosphate (R01529, EC 5.1.3.1). Catalysed by ribulose-phosphate 3-epimerase: rpe (EAO79_13960).
14) D-Ribulose 5-phosphate => D-Ribulose 1,5-bisphosphate. Reaction R01523.

Further reactions:
- Oxaloacetate => (S)-Malate. (S)-Malate + NAD+ <=> Oxaloacetate + NADH + H+ (R00342, EC 1.1.1.37). Catalysed by malate dehydrogenase: EAO79_15810.
